Base excision repair - Corynebacterium vitaeruminis
KEGG pathway cvt03410
Organism: Corynebacterium vitaeruminis (Prokaryotes > Bacteria > Actinomycetota > Corynebacterium)
The steps and any description are KEGG's general ones. This genome's genes are matched to them by orthology.
Class: Genetic Information Processing > Replication and repair

[Genes]
  B843_01500: Endonuclease III [K10773; EC 3.2.2.-, 4.2.99.18]
  B843_06315: uracil-DNA glycosylase [K03648; EC 3.2.2.27]
  B843_11130: A/G-specific adenine glycosylase [K03575; EC 3.2.2.31]
  B843_08610: formamidopyrimidine/5-formyluracil/5-hydroxymethyluracil DNA glycosylase [K10563; EC 3.2.2.23, 4.2.99.18]
  B843_12595: Formamidopyrimidine-DNA glycosylase [K10563; EC 3.2.2.23, 4.2.99.18]
  B843_04380: hypothetical protein [K05522; EC 3.2.2.-, 4.2.99.18]
  B843_00560: 3-methyladenine DNA glycosylase [K01246; EC 3.2.2.20]
  B843_02815: putative exodeoxyribonuclease [K01142; EC 3.1.11.2]
  B843_11400: Exodeoxyribonuclease III [K01142; EC 3.1.11.2]
  B843_06405: DNA polymerase I [K02335; EC 2.7.7.7]
  ligA (B843_05975): NAD-dependent DNA ligase LigA [K01972; EC 6.5.1.2]
